Dafachronic acid biosynthesis in Salpingoeca rosetta

Class: Steroid hormone biosynthesis. Proteins placed by automatic annotation (unreviewed entries).

Member: cholesterol 7-desaturase (EC 1.14.19.21). Genes: PTSG_07043 (F2UDW0)
  cholesterol + NADPH + O2 + H(+) = 7-dehydrocholesterol + NADP(+) + 2 H2O [RHEA:45024]
  cholesterol + NADH + O2 + H(+) = 7-dehydrocholesterol + NAD(+) + 2 H2O [RHEA:51644]
